Purine synthesis in Bacteroides uniformis ERR1022271
Subsystem of AGORA2 Bacteroides uniformis ERR1022271, a genome-scale metabolic model of Bacteroides uniformis ERR1022271, version 2.01. It holds 12 reactions and 12 genes.

reaction | equation | compartment | EC | gene rule | PMID
adenylsuccinate lyase | N6-(1,2-Dicarboxyethyl)-AMP <=> AMP + Fumarate | cytosol | 4.3.2.2 | ERR1022271.contigs.RAST.CDS.2735 | -
adenylosuccinate lyase | (S)-2-[5-Amino-1-(5-phospho-D-ribosyl)imidazole-4-carboxamido]succinate <=> 5-Amino-1-(5-Phospho-D-ribosyl)imidazole-4-carboxamide + Fumarate | cytosol | 4.3.2.2 | ERR1022271.contigs.RAST.CDS.2735 | -
Phosphoribosylaminoimidazolecarboxamide Formyltransferase | 10-Formyltetrahydrofolate + 5-Amino-1-(5-Phospho-D-ribosyl)imidazole-4-carboxamide <=> 5-Formamido-1-(5-phospho-D-ribosyl)imidazole-4-carboxamide + 5,6,7,8-Tetrahydrofolate | cytosol | 2.1.2.3 | (ERR1022271.contigs.RAST.CDS.4083 or ERR1022271.contigs.RAST.CDS.1739) and (ERR1022271.contigs.RAST.CDS.1739 or ERR1022271.contigs.RAST.CDS.4083) | -
IMP Cyclohydrolase | H2O + IMP <=> 5-Formamido-1-(5-phospho-D-ribosyl)imidazole-4-carboxamide | cytosol | 2.1.2.3, 3.5.4.10 | (ERR1022271.contigs.RAST.CDS.4083 or ERR1022271.contigs.RAST.CDS.1739) and (ERR1022271.contigs.RAST.CDS.1739 or ERR1022271.contigs.RAST.CDS.4083) | -
Glutamine Phosphoribosyldiphosphate Amidotransferase | L-glutamine + H2O + 5-Phospho-alpha-D-ribose 1-diphosphate => L-glutamate + Diphosphate + 5-Phospho-beta-D-ribosylamine | cytosol | 2.4.2.14 | ERR1022271.contigs.RAST.CDS.1645 or ERR1022271.contigs.RAST.CDS.2485 | -
phosphoribosylglycinamide synthetase | ATP + Glycine + 5-Phospho-beta-D-ribosylamine => ADP + N1-(5-Phospho-D-ribosyl)glycinamide + H+ + phosphate | cytosol | 6.3.4.13 | ERR1022271.contigs.RAST.CDS.955 | -
phosphoribosylglycinamide formyltransferase, irreversible | 10-Formyltetrahydrofolate + N1-(5-Phospho-D-ribosyl)glycinamide => N2-Formyl-N1-(5-phospho-D-ribosyl)glycinamide + H+ + 5,6,7,8-Tetrahydrofolate | cytosol | 2.1.2.2 | ERR1022271.contigs.RAST.CDS.2358 | -
Phosphoribosylformylglycinamidine Synthase | ATP + N2-Formyl-N1-(5-phospho-D-ribosyl)glycinamide + L-glutamine + H2O => ADP + 2-(Formamido)-N1-(5-phospho-D-ribosyl)acetamidine + L-glutamate + H+ + phosphate | cytosol | 6.3.5.3 | ERR1022271.contigs.RAST.CDS.1336 and unknown gene and ERR1022271.contigs.RAST.CDS.1336 | -
phosphoribosylaminoimidazole synthase | ATP + 2-(Formamido)-N1-(5-phospho-D-ribosyl)acetamidine => ADP + 5-amino-1-(5-phospho-D-ribosyl)imidazole + 2 H+ + phosphate | cytosol | 6.3.3.1 | ERR1022271.contigs.RAST.CDS.1838 | -
Phosphoribosylaminoimidazole carboxylase | 5-amino-1-(5-phospho-D-ribosyl)imidazole + ATP + Bicarbonate => 5-amino-1-(5-phospho-D-ribosyl)imidazole-4-carboxylate + ADP + H+ + phosphate | cytosol | 4.1.1.21 | unknown gene and ERR1022271.contigs.RAST.CDS.1131 | -
phosphoribosylaminoimidazolesuccinocarboxamide synthase | 5-amino-1-(5-phospho-D-ribosyl)imidazole-4-carboxylate + L-aspartate + ATP => (S)-2-[5-Amino-1-(5-phospho-D-ribosyl)imidazole-4-carboxamido]succinate + ADP + H+ + phosphate | cytosol | 6.3.2.6 | ERR1022271.contigs.RAST.CDS.1831 | -
GAR transformylase-T | ATP + Formate + N1-(5-Phospho-D-ribosyl)glycinamide => ADP + N2-Formyl-N1-(5-phospho-D-ribosyl)glycinamide + H+ + phosphate | cytosol | 2.1.2.- | ERR1022271.contigs.RAST.CDS.2528 | -

Genes: ERR1022271.contigs.RAST.CDS.2735, ERR1022271.contigs.RAST.CDS.4083, ERR1022271.contigs.RAST.CDS.1739, ERR1022271.contigs.RAST.CDS.1131, ERR1022271.contigs.RAST.CDS.2358, ERR1022271.contigs.RAST.CDS.2528, ERR1022271.contigs.RAST.CDS.1645, ERR1022271.contigs.RAST.CDS.2485, ERR1022271.contigs.RAST.CDS.955, ERR1022271.contigs.RAST.CDS.1838, ERR1022271.contigs.RAST.CDS.1831, ERR1022271.contigs.RAST.CDS.1336